L-proline biosynthesis in Pandoraea bronchicola

Class: Amino-acid biosynthesis. Proteins placed by automatic annotation (unreviewed entries).

Sub-pathway: L-glutamate 5-semialdehyde from L-glutamate
Step 1 of 2: glutamate 5-kinase (EC 2.7.2.11). Genes: proB (PBR20603_03683, A0A5E5BZE3)
  L-glutamate + ATP = L-glutamyl 5-phosphate + ADP [RHEA:14877]
Step 2 of 2: glutamate-5-semialdehyde dehydrogenase (EC 1.2.1.41). Genes: proA (PBR20603_03736, A0A5E5BZH8)
  L-glutamate 5-semialdehyde + phosphate + NADP(+) = L-glutamyl 5-phosphate + NADPH + H(+) [RHEA:19541]

Sub-pathway: L-proline from L-glutamate 5-semialdehyde
Step 1 of 1: pyrroline-5-carboxylate reductase (EC 1.5.1.2). Genes: proC (PBR20603_02559, A0A5E5BSL0)
  L-proline + NAD(+) = (S)-1-pyrroline-5-carboxylate + NADH + 2 H(+) [RHEA:14105]
  L-proline + NADP(+) = (S)-1-pyrroline-5-carboxylate + NADPH + 2 H(+) [RHEA:14109]

Not placed at a step:
Other members. Genes: rocD2 (PBR20603_04523, A0A5E5BYP2)
